D-glycero-D-manno-heptose 7-phosphate biosynthesis in Mesorhizobium loti

Class: Carbohydrate biosynthesis. Proteins placed by automatic annotation (unreviewed entries).

Sub-pathway: D-glycero-alpha-D-manno-heptose 7-phosphate and D-glycero-beta-D-manno-heptose 7-phosphate from sedoheptulose 7-phosphate
Step 1 of 1: D-sedoheptulose-7-phosphate isomerase (EC 5.3.1.28). Genes: gmhA (AU467_21915, A0A117N3J5)
  2 D-sedoheptulose 7-phosphate = D-glycero-alpha-D-manno-heptose 7-phosphate + D-glycero-beta-D-manno-heptose 7-phosphate [RHEA:27489]
